Valine, leucine, and isoleucine metabolism in Lactobacillus amylovorus GRL1118
Subsystem of AGORA2 Lactobacillus amylovorus GRL1118, a genome-scale metabolic model of Lactobacillus amylovorus GRL1118, version 2.01. It holds 6 reactions and 2 genes.
Reactions are grouped by the subsystem they have in other AGORA2 strains.

1. Isoleucine Transaminase (ILETA), EC 2.6.1.42
   2-Oxoglutarate + L-isoleucine <=> 3-methyl-2-oxopentanoate + L-glutamate  (cytoplasm)
   Genes: 695562.4.1368_18.peg

2. 2-oxoisovalerate dehydrogenase (acylating; 3-methyl-2-oxopentanoate) (OIVD3), EC 1.2.1.25
   3-methyl-2-oxopentanoate + Coenzyme A + Nicotinamide adenine dinucleotide => 2-methylbutanoyl-CoA(4-) + Carbon dioxide + Nicotinamide adenine dinucleotide - reduced  (cytoplasm)

3. Leucine Transaminase (LEUTA), EC 2.6.1.42, 2.6.1.6, 2.6.1.67
   2-Oxoglutarate + L-leucine <=> 4-methyl-2-oxopentanoate + L-glutamate  (cytoplasm)
   Genes: 695562.4.1368_18.peg

4. 2-oxoisovalerate dehydrogenase (acylating; 4-methyl-2-oxopentaoate) (OIVD1r), EC 1.2.1.25
   4-methyl-2-oxopentanoate + Coenzyme A + Nicotinamide adenine dinucleotide <=> Carbon dioxide + Isovaleryl-CoA + Nicotinamide adenine dinucleotide - reduced  (cytoplasm)

5. Valine Transaminase (VALTA), EC 2.6.1.42, 2.6.1.6
   2-Oxoglutarate + L-valine <=> 3-methyl-2-oxobutanoate + L-glutamate  (cytoplasm)
   Genes: 695562.4.1368_18.peg

6. 2-Methylacetyl-CoA thiolase (MACCOAT), EC 2.3.1.16
   2-methylacetoacetyl-CoA(4-) + Coenzyme A => Acetyl-CoA + Propanoyl-CoA  (cytoplasm)
   Genes: LAB52_RS03230 [WP_014565664.1] or LAB52_RS03230